TNFRSF17: predicted functional interactions
Reactome functional interaction network. Organism: Homo sapiens.

TNFRSF17 has a predicted functional interaction (classifier score) with CD70 (0.92), CD79A (0.93), IGHA1 (0.92), IGHA2 (0.95), IGHG1 (0.91), IGHG2 (0.91), IGHG3 (0.91), IGHM (0.92), IGHV1-18 (0.93), IGHV1-2 (0.89), IGHV1-24 (0.93), IGHV1-46 (0.94), IGHV1-69D (0.93), IGHV2-5 (0.90), IGHV3-11 (0.91), IGHV3-15 (0.94), IGHV3-21 (0.94), IGHV3-23 (0.94), IGHV3-30 (0.93), IGHV3-33 (0.93), IGHV3-43 (0.88), IGHV3-48 (0.91), IGHV3-49 (0.91), IGHV3-53 (0.90), IGHV3-66 (0.91), IGHV3-7 (0.93), IGHV3-72 (0.88), IGHV3-74 (0.92), IGHV4-28 (0.94), IGHV4-31 (0.93), IGHV4-34 (0.93), IGHV4-39 (0.92), IGHV4-59 (0.91), IGHV4-61 (0.91), IGHV5-51 (0.92), IGHV6-1 (0.90), IGKC (0.96), IGKV1-12 (0.89), IGKV1-16 (0.92), IGKV1-17 (0.90), IGKV1-27 (0.91), IGKV1-39 (0.92), IGKV1-5 (0.96), IGKV1-6 (0.92), IGKV1-8 (0.92), IGKV1-9 (0.93), IGKV1D-8 (0.90), IGKV2-24 (0.91), IGKV2-30 (0.90), IGKV3-11 (0.96), IGKV3-15 (0.93), IGKV3-20 (0.96), IGKV3D-11 (0.90), IGKV3D-15 (0.90), IGKV3D-20 (0.91), IGKV4-1 (0.94), IGLC2 (0.93), IGLC3 (0.92), IGLC6 (0.90), IGLV1-36 (0.88), IGLV1-40 (0.94), IGLV1-44 (0.94), IGLV1-47 (0.94), IGLV1-51 (0.94), IGLV2-11 (0.93), IGLV2-14 (0.94), IGLV2-18 (0.88), IGLV2-23 (0.93), IGLV2-8 (0.91), IGLV3-1 (0.93), IGLV3-10 (0.89), IGLV3-19 (0.93), IGLV3-21 (0.93), IGLV3-25 (0.93), IGLV3-9 (0.90), IGLV4-69 (0.91), IGLV6-57 (0.92), IGLV7-43 (0.93), IGLV7-46 (0.89), JCHAIN (0.96), LAX1 (0.90), TNFRSF13B (0.91).